# Mismatch repair - Streptomyces cinnabarinus
KEGG pathway scir03430
Organism: Streptomyces cinnabarinus (Prokaryotes > Bacteria > Actinomycetota > Streptomyces)
The steps and any description are KEGG's general ones. This genome's genes are matched to them by orthology.
Class: Genetic Information Processing > Replication and repair

Genes
* pcrA (STRCI_004952): DNA helicase PcrA [K03657; EC 5.6.2.4]
* STRCI_005368: ATP-dependent helicase [K03657; EC 5.6.2.4]
* STRCI_005372: ATP-dependent DNA helicase UvrD2 [K03657; EC 5.6.2.4]
* xseA (STRCI_005253): exodeoxyribonuclease VII large subunit [K03601; EC 3.1.11.6]
* STRCI_005252: exodeoxyribonuclease VII small subunit [K03602; EC 3.1.11.6]
* STRCI_002986: single-stranded DNA-binding protein [K03111]
* STRCI_004132: single-stranded DNA-binding protein [K03111]
* dnaE (STRCI_002271): DNA polymerase III subunit alpha [K02337; EC 2.7.7.7]
* dnaN (STRCI_004161): DNA polymerase III subunit beta [K02338; EC 2.7.7.7]
* STRCI_003973: DNA polymerase III subunit gamma and tau [K02343; EC 2.7.7.7]
* holA (STRCI_002848): DNA polymerase III subunit delta [K02340; EC 2.7.7.7]
* STRCI_004482: DNA polymerase III subunit delta' [K02341; EC 2.7.7.7]
* STRCI_001952: DEDDh family exonuclease [K02342; EC 2.7.7.7]
* STRCI_006329: 3'-5' exonuclease [K02342; EC 2.7.7.7]
* STRCI_001585: 3'-5' exonuclease [K02342; EC 2.7.7.7]
* ligA (STRCI_000162): NAD-dependent DNA ligase LigA [K01972; EC 6.5.1.2]
* ligA (STRCI_005665): NAD-dependent DNA ligase LigA [K01972; EC 6.5.1.2]
